Organism: Oryza sativa Kitaake
Source: MapMan bin assignment (PLAZA 5.0)

Genes assigned to this bin (3):
- OsKitaake01g403000
- OsKitaake03g121700
- OsKitaake05g181600

MapMan bin: Phytohormone action > jasmonic acid > perception and signal transduction > receptor complex > component COI
Identifier: 11.7.2.1.1
Parent bin: Phytohormone action > jasmonic acid > perception and signal transduction > receptor complex
